congenital nongoitrous hypothyroidism 6
Mus musculus, Rat Genome Database disease ontology annotations

A congenital hypothyroidism that has material basis in heterozygous mutation in the THRA gene on chromosome 17q21.1.

Identifier: DOID:0070128
Synonyms: CHNG6; THRA-related condition
Parent terms: is a autosomal dominant disease; is a Congenital Nongoitrous Hypothyroidism
Evidence codes: ISO sequence orthology

Genes annotated directly (1):
- Thra (thyroid hormone receptor alpha): ISO from OMIM; ISO from ClinVar PMID:24969835
